Organism: Solanum tuberosum
Source: MapMan bin assignment (PLAZA 5.0)

PP1-class (6):
LOC102583934, LOC102587690, LOC102590224, LOC102590757, LOC102594341, LOC102602508

PP2A-class complexes (21):
- LOC102590822 (serine/threonine protein phosphatase 2A 57 kDa regulatory subunit B')
- LOC102591223 (serine/threonine protein phosphatase 2A 55 kDa regulatory subunit B)
- LOC102590351 (serine/threonine-protein phosphatase PP2A-5 catalytic subunit)
- LOC102601978 (serine/threonine protein phosphatase 2A 59 kDa regulatory subunit B')
- LOC102591082 (serine/threonine-protein phosphatase 2A 65 kDa regulatory subunit A)
- PGSC0003DMG400006741
- LOC102593611 (serine/threonine protein phosphatase 2A 57 kDa regulatory subunit B')
- PGSC0003DMG403015876
- LOC102586030 (serine/threonine-protein phosphatase PP2A-2 catalytic subunit)
- LOC102605203 (serine/threonine protein phosphatase 2A 57 kDa regulatory subunit B')
- PGSC0003DMG400002506
- LOC102588732 (serine/threonine protein phosphatase 2A 57 kDa regulatory subunit B')
- LOC102604088 (serine/threonine-protein phosphatase PP2A catalytic subunit-like)
- STPP2AC2B (phosphatase 2A catalytic subunit StPP2Ac2b)
- LOC102584164 (serine/threonine protein phosphatase 2A 57 kDa regulatory subunit B')
- PGSC0003DMG400003416
- LOC102600904 (serine/threonine protein phosphatase 2A 57 kDa regulatory subunit B')
- PGSC0003DMG402015876
- LOC102597239 (serine/threonine-protein phosphatase 2A 65 kDa regulatory subunit A)
- LOC102586640 (serine/threonine-protein phosphatase PP2A-2 catalytic subunit-like)
- LOC102597891 (serine/threonine protein phosphatase 2A 57 kDa regulatory subunit B')

PP4-class complex (2):
- PGSC0003DMG402008641
- LOC102597725 (serine/threonine-protein phosphatase PP-X isozyme 2)

PP5-class (1):
- LOC102595218 (serine/threonine-protein phosphatase 5)

PP6-class (1):
LOC102605875

PP7-class (2):
PGSC0003DMG400007884, LOC102598600

PPKL-class (3):
BSL2, LOC102580672, PGSC0003DMG400013129

Shewanella-like (2):
LOC102598391, PGSC0003DMG400035743

MapMan bin: Protein modification > phosphorylation > protein serine/threonine phosphatase superfamily > PPP Fe-Zn-dependent phosphatase families
Identifier: 18.4.25.1
Parent bin: Protein modification > phosphorylation > protein serine/threonine phosphatase superfamily
Child terms with annotated genes: Protein modification > phosphorylation > protein serine/threonine phosphatase superfamily > PPP Fe-Zn-dependent phosphatase families > PP1-class phosphatase (6); Protein modification > phosphorylation > protein serine/threonine phosphatase superfamily > PPP Fe-Zn-dependent phosphatase families > PP2A-class  phosphatase complexes (21); Protein modification > phosphorylation > protein serine/threonine phosphatase superfamily > PPP Fe-Zn-dependent phosphatase families > PP4-class phosphatase complex (2); Protein modification > phosphorylation > protein serine/threonine phosphatase superfamily > PPP Fe-Zn-dependent phosphatase families > PP5-class phosphatase (1); Protein modification > phosphorylation > protein serine/threonine phosphatase superfamily > PPP Fe-Zn-dependent phosphatase families > PP6-class phosphatase (1); Protein modification > phosphorylation > protein serine/threonine phosphatase superfamily > PPP Fe-Zn-dependent phosphatase families > PP7-class phosphatase (2); Protein modification > phosphorylation > protein serine/threonine phosphatase superfamily > PPP Fe-Zn-dependent phosphatase families > PPKL-class phosphatase (BSU/BSL) (3); Protein modification > phosphorylation > protein serine/threonine phosphatase superfamily > PPP Fe-Zn-dependent phosphatase families > Shewanella-like phosphatase (SLP) (2)
